Organism: Escherichia fergusonii ATCC 35469. Proteins placed by automatic annotation (unreviewed entries).

Sub-pathway: glutathione from L-cysteine and L-glutamate
Step 2 of 2: glutathione synthase (EC 6.3.2.3). Genes: gshB (EFER_2886, B7LPR4)
  gamma-L-glutamyl-L-cysteine + glycine + ATP = glutathione + ADP + phosphate + H(+) [RHEA:13557]

Pathway: glutathione biosynthesis (sulfur metabolism) in Escherichia fergusonii ATCC 35469.
